Tricarboxylic acid cycle in Rhizobium mesoamericanum STM3625

Class: Carbohydrate metabolism. Proteins placed by automatic annotation (unreviewed entries).

Sub-pathway: isocitrate from oxaloacetate
Step 1 of 2: citrate synthase (unknown stereospecificity) (EC 2.3.3.16); citrate (Si)-synthase (EC 2.3.3.1). Genes: gltA (BN77_2721, K0PVJ4)
  oxaloacetate + acetyl-CoA + H2O = citrate + CoA + H(+) [RHEA:16845]
Step 2 of 2: aconitate hydratase (EC 4.2.1.3); 2-methylisocitrate dehydratase (EC 4.2.1.99). Genes: acnA (BN77_0608, K0Q0J0)
  citrate = D-threo-isocitrate [RHEA:10336]
  (2S,3R)-3-hydroxybutane-1,2,3-tricarboxylate = 2-methyl-cis-aconitate + H2O [RHEA:17941]

Sub-pathway: succinate from succinyl-CoA (ligase route)
Step 1 of 1: succinate--CoA ligase (ADP-forming) (EC 6.2.1.5); succinate--CoA ligase (GDP-forming) (EC 6.2.1.4). Genes: sucD (BN77_0552, K0PMA8)
  succinate + ATP + CoA = succinyl-CoA + ADP + phosphate [RHEA:17661]
  GTP + succinate + CoA = succinyl-CoA + GDP + phosphate [RHEA:22120]
Step 1 of 1: succinate--CoA ligase (ADP-forming) (EC 6.2.1.5); succinate--CoA ligase (GDP-forming) (EC 6.2.1.4); malate--CoA ligase (EC 6.2.1.9). Genes: sucC (BN77_0553, K0Q0V3)
  succinate + ATP + CoA = succinyl-CoA + ADP + phosphate [RHEA:17661]
  GTP + succinate + CoA = succinyl-CoA + GDP + phosphate [RHEA:22120]
  (S)-malate + ATP + CoA = (S)-malyl-CoA + ADP + phosphate [RHEA:26193]

Sub-pathway: fumarate from succinate (eukaryal route)
Step 1 of 1: succinate dehydrogenase (EC 1.3.5.1). Genes: sdhB (BN77_0557, K0PMB5), sdhA (BN77_0559, K0PV16)
  a quinone + succinate = fumarate + a quinol [RHEA:40523]

Sub-pathway: (S)-malate from fumarate
Step 1 of 1: fumarate hydratase (EC 4.2.1.2). Genes: fumC (BN77_3052, K0PH93)
  (S)-malate = fumarate + H2O [RHEA:12460]

Not placed at a step:
Other members. Genes: sdhD (BN77_0560, K0Q448), BN77_p2150015 (K0Q5D5)
